Coenzyme metabolism > chlorophyll metabolism > chlorophyll biosynthesis > magnesium-chelatase complex > component CHLH
Solanum lycopersicum, MapMan bin assignment (MapMan store resource 539)

Identifier: 7.13.1.1.2
Parent bin: Coenzyme metabolism > chlorophyll metabolism > chlorophyll biosynthesis > magnesium-chelatase complex

Genes assigned to this bin (1):
- LOC101244176 (magnesium-chelatase subunit ChlH, chloroplastic)
